Heme A biosynthesis in Gracilibacillus dipsosauri

Class: Porphyrin-containing compound metabolism. Proteins placed by automatic annotation (unreviewed entries).

Sub-pathway: heme A from heme O
Step 1 of 1: heme a synthase (EC 1.17.99.9). Genes: ctaA (DLJ74_11265, A0A317L0I3)
  Fe(II)-heme o + 2 A + H2O = Fe(II)-heme a + 2 AH2 [RHEA:63388]
